Protein lipoylation via exogenous pathway in Aspergillus rambellii

Class: Protein modification. Proteins placed by automatic annotation (unreviewed entries).

Other members. Genes: ARAM_003729 (A0A0F8U7E8)
